Gut microbiome atlas model msp_0933: Ubiquinone and other terpenoid-quinone biosynthesis
Organism: unclassified Blautia (metagenomic species pangenome msp_0933)
7 reactions.
The model file names no subsystems; reactions are grouped by the subsystem or pathway that their identifiers have in BiGG, VMH, KEGG or MetaCyc, so a group may be only a fragment of its pathway.

1. L-Tyrosine:2-oxoglutarate aminotransferase, EC 2.6.1.1, 2.6.1.1, 2.6.1.9, 2.6.1.5, 2.6.1.57, 2.6.1.9
   2-Oxoglutarate + L-Tyrosine ⇌ L-Glutamate + p-hydroxyphenylpyruvate  (cytosol)

2. 2-octaprenyl-6-hydroxyphenol methylase, EC 2.1.1.64
   S-Adenosyl-L-methionine + 2-Octaprenyl-6-hydroxyphenol → S-Adenosyl-homocysteine + H+ + 2-Octaprenyl-6-methoxyphenol  (cytosol)

3. 3-demethylubiquinone-9 3-o-methyltransferase, EC 2.1.1.64
   S-Adenosyl-L-methionine + 2-Octaprenyl-3-methyl-5-hydroxy-6-methoxy-1,4-benzoquinone ⇌ S-Adenosyl-homocysteine + Ubiquinone-8  (cytosol)

4. S-adenosyl-L-methionine:3-polyprenylcatechol 1-O-methyltransferase, EC 2.1.1.-
   S-Adenosyl-L-methionine + 3-Polyprenylcatechol ⇌ S-Adenosyl-homocysteine + 2-Polyprenyl-6-methoxyphenol  (cytosol)

5. rxn03397, EC 2.1.1.-
   S-Adenosyl-L-methionine + 2-Octaprenyl-6-methoxy-1,4-benzoquinone → S-Adenosyl-homocysteine + H+ + 2-Octaprenyl-3-methyl-6-methoxy-1,4-benzoquinone  (cytosol)

6. rxn04674, EC 2.1.1.-
   S-Adenosyl-L-methionine + Demethylphylloquinone → S-Adenosyl-homocysteine + H+ + Vitamin K1  (cytosol)

7. s-adenosylmethione:2-demethylmenaquinol methyltransferase, EC 2.1.1.-
   S-Adenosyl-L-methionine + H+ + 2dmmq7 → S-Adenosyl-homocysteine + mql7  (cytosol)